Phosphotransferase system (PTS) - Salicibibacter cibi
KEGG pathway scib02060
Organism: Salicibibacter cibi (Prokaryotes > Bacteria > Bacilli > Salicibibacter)
Projected from a reference pathway through KEGG orthologs, so not all of it need apply to this organism.
Class: Environmental Information Processing > Membrane transport

The phosphoenolpyruvate (PEP)-dependent phosphotransferase system (PTS) is a major mechanism used by bacteria for uptake of carbohydrates, particularly hexoses, hexitols, and disaccharides, where the source of energy is from PEP. The PTS consists of two general components, enzyme I (EI) and histidine phosphocarrier protein (HPr), and of membrane-bound sugar specific permeases (enzymes II). Each enzyme II (EII) complex consists of one or two hydrophobic integral membrane domains (domains C and D) and two hydrophilic domains (domains A and B). EII complexes may exist as distinct proteins or as a single multidomain protein. The PTS catalyzes the uptake of carbohydrates and their conversion into their respective phosphoesters during transport. There are four successive phosphoryl transfers in the PTS. Initial autophosphorylation of EI, using PEP as a substrate, is followed by transfer of the phosphoryl group from EI to HPr. EIIA catalyzes the self-phosphoryl transfer from HPr after which the phosphoryl group is transferred to histidine or cysteine residues of EIIB. The sugar is transported through the membrane-bound EIIC and is phosphorylated by the appropriate sugar-specific EIIB.

Interactions and regulation (reference wiring, genes placed by orthology):
Key: -> activation, -| inhibition, => induced expression, =| repressed expression, --- binding, -+- dissociation, ..> indirect effect, -/- lost interaction, ... state change.
ptsP -> HUG20_14470 [ptsH] (phosphorylation)
HUG20_14470 [ptsH] -> HUG20_02020 [crr]; HUG20_18625 [nagE]; HUG20_16945 [scrA]/HUG20_18635 [scrA]; the complex of treP + HUG20_02020 [crr]; the complex of celB/HUG20_00805 [celB] + HUG20_00800 [celA]/HUG20_11145 [celA] + HUG20_00810 [celC]/HUG20_11135 [celC] (phosphorylation)
HUG20_02020 [crr] is linked to D-Glucose 6-phosphate (relation type not given)
HUG20_18625 [nagE] is linked to N-Acetyl-D-glucosamine 6-phosphate (relation type not given)
HUG20_02020 [crr] is linked to Maltose 6'-phosphate/D-Glucose 6-phosphate (relation type not given)
HUG20_16945 [scrA]/HUG20_18635 [scrA] is linked to Sucrose 6-phosphate (relation type not given)
HUG20_02020 [crr] is linked to Arbutin 6-phosphate/Salicin 6-phosphate/6-Phospho-beta-D-glucosyl-(1,4)-D-glucose (relation type not given)
HUG20_02020 [crr] is linked to N-Acetylmuramic acid 6-phosphate (relation type not given)
The complex of treP + HUG20_02020 [crr] is linked to alpha,alpha'-Trehalose 6-phosphate (relation type not given)
The complex of celB/HUG20_00805 [celB] + HUG20_00800 [celA]/HUG20_11145 [celA] + HUG20_00810 [celC]/HUG20_11135 [celC] is linked to N,N'-Diacetylchitobiose 6'-phosphate/6-Phospho-beta-D-glucosyl-(1,4)-D-glucose (relation type not given)
HUG20_14470 [ptsH] -> HUG20_02835 [fruA] (phosphorylation)
D-Glucose is linked to HUG20_02020 [crr] (relation type not given)
pfkB is linked to beta-D-Fructose 1,6-bisphosphate (relation type not given)
N-Acetyl-D-glucosamine is linked to HUG20_18625 [nagE] (relation type not given)
Maltose/D-Glucose is linked to HUG20_02020 [crr] (relation type not given)
Sucrose is linked to HUG20_16945 [scrA]/HUG20_18635 [scrA] (relation type not given)
Arbutin/Salicin/Cellobiose is linked to HUG20_02020 [crr] (relation type not given)
alpha,alpha-Trehalose is linked to the complex of treP + HUG20_02020 [crr] (relation type not given)
N-Acetylmuramate is linked to HUG20_02020 [crr] (relation type not given)
Cellobiose/Chitobiose is linked to the complex of celB/HUG20_00805 [celB] + HUG20_00800 [celA]/HUG20_11145 [celA] + HUG20_00810 [celC]/HUG20_11135 [celC] (relation type not given)

Genes:
ptsP (HUG20_14465): phosphoenolpyruvate--protein phosphotransferase [K08483; EC 2.7.3.9]
HUG20_14470: phosphocarrier protein HPr [K02784]
HUG20_02020: PTS glucose transporter subunit IIA [K02777; EC 2.7.1.-]
HUG20_18625: PTS transporter subunit EIIC [K02804; EC 2.7.1.193]
HUG20_16945: PTS sucrose transporter subunit IIBC [K02810; EC 2.7.1.211]
HUG20_18635: PTS transporter subunit EIIC [K02810; EC 2.7.1.211]
treP (HUG20_02015): PTS system trehalose-specific EIIBC component [K02819; EC 2.7.1.201]
HUG20_00810: PTS lactose/cellobiose transporter subunit IIA [K02759; EC 2.7.1.196, 2.7.1.205]
HUG20_11135: PTS lactose/cellobiose transporter subunit IIA [K02759; EC 2.7.1.196, 2.7.1.205]
HUG20_00800: PTS sugar transporter subunit IIB [K02760; EC 2.7.1.196, 2.7.1.205]
HUG20_11145: PTS sugar transporter subunit IIB [K02760; EC 2.7.1.196, 2.7.1.205]
HUG20_00805: PTS sugar transporter subunit IIC [K02761]
celB (HUG20_11140): PTS cellobiose transporter subunit IIC [K02761]
HUG20_02835: PTS sugar transporter subunit IIA [K02770; EC 2.7.1.202]
pfkB (HUG20_02830): 1-phosphofructokinase [K00882; EC 2.7.1.56]
